ecModel_batch_curated (Yeast-Species-GEMs, ec_Komagataella_pastoris_GEM): Inositol phosphate metabolism (part 2 of 2)
Organism: Komagataella pastoris
177 reactions and 18 genes.

93. PI 4-P 5-kinase (1-18:0, 2-18:1), cell envelope (r_2874), EC 2.7.1.68
   ATP + 1-phosphatidyl-1D-myo-inositol 4-phosphate (1-18:0, 2-18:1) => H+ + ADP + 1-phosphatidyl-1D-myo-inositol 4,5-bisphosphate (1-18:0, 2-18:1)  (cell envelope)
   Genes: MSS4 [C4QX60_KOMPG]

94. PI 4,5-P2 phosphatase (1-18:0, 2-18:1), cell envelope (r_3198), EC 3.1.3.-, 3.1.3.36
   1-phosphatidyl-1D-myo-inositol 4,5-bisphosphate (1-18:0, 2-18:1) + H2O => 1-phosphatidyl-1D-myo-inositol 4-phosphate (1-18:0, 2-18:1) + phosphate  (cell envelope)
   Genes: INP51 [YIL002C] or INP52 [C4R0M3_KOMPG] or INP53 [YOR109W]

95. PI 4-P phosphatase (1-18:0, 2-18:1), cell envelope (r_3150), EC 3.1.3.-, 3.1.3.36
   1-phosphatidyl-1D-myo-inositol 4-phosphate (1-18:0, 2-18:1) + H2O => 1-phosphatidyl-1D-myo-inositol (1-18:0, 2-18:1) + phosphate  (cell envelope)
   Genes: INP52 [C4R0M3_KOMPG] or INP53 [YOR109W]

96. PI 3,5-P2 phosphatase (1-18:1, 2-18:1), cell envelope (r_3183), EC 3.1.3.-, 3.1.3.36
   H2O + 1-phosphatidyl-1D-myo-inositol 3,5-bisphosphate (1-18:1, 2-18:1) => phosphate + 1-phosphatidyl-1D-myo-inositol 3-phosphate (1-18:1, 2-18:1)  (cell envelope)
   Genes: INP52 [C4R0M3_KOMPG] or INP53 [YOR109W]

97. PI 3-P phosphatase (1-18:1, 2-18:1), cell envelope (r_3119), EC 3.1.3.-, 3.1.3.36
   H2O + 1-phosphatidyl-1D-myo-inositol 3-phosphate (1-18:1, 2-18:1) => 1-phosphatidyl-1D-myo-inositol (1-18:1, 2-18:1) + phosphate  (cell envelope)
   Genes: INP52 [C4R0M3_KOMPG] or INP53 [YOR109W]

98. phosphatidylinositol 4-kinase (1-18:1, 2-18:1), cell envelope (r_2827), EC 2.7.1.67
   ATP + 1-phosphatidyl-1D-myo-inositol (1-18:1, 2-18:1) => H+ + ADP + 1-phosphatidyl-1D-myo-inositol 4-phosphate (1-18:1, 2-18:1)  (cell envelope)
   Genes: LSB6 [C4QXJ8_KOMPG] or STT4 [C4QV88_KOMPG]

99. PI 4-P 5-kinase (1-18:1, 2-18:1), cell envelope (r_2875), EC 2.7.1.68
   ATP + 1-phosphatidyl-1D-myo-inositol 4-phosphate (1-18:1, 2-18:1) => H+ + ADP + 1-phosphatidyl-1D-myo-inositol 4,5-bisphosphate (1-18:1, 2-18:1)  (cell envelope)
   Genes: MSS4 [C4QX60_KOMPG]

100. PI 4,5-P2 phosphatase (1-18:1, 2-18:1), cell envelope (r_3199), EC 3.1.3.-, 3.1.3.36
   1-phosphatidyl-1D-myo-inositol 4,5-bisphosphate (1-18:1, 2-18:1) + H2O => 1-phosphatidyl-1D-myo-inositol 4-phosphate (1-18:1, 2-18:1) + phosphate  (cell envelope)
   Genes: INP51 [YIL002C] or INP52 [C4R0M3_KOMPG] or INP53 [YOR109W]

101. PI 4-P phosphatase (1-18:1, 2-18:1), cell envelope (r_3151), EC 3.1.3.-, 3.1.3.36
   1-phosphatidyl-1D-myo-inositol 4-phosphate (1-18:1, 2-18:1) + H2O => 1-phosphatidyl-1D-myo-inositol (1-18:1, 2-18:1) + phosphate  (cell envelope)
   Genes: INP52 [C4R0M3_KOMPG] or INP53 [YOR109W]

102. PI 3,5-P2 phosphatase (1-16:0, 2-16:1), cytoplasm (r_3184), EC 3.1.3.-, 3.1.3.36
   H2O + 1-phosphatidyl-1D-myo-inositol 3,5-bisphosphate (1-16:0, 2-16:1) => phosphate + 1-phosphatidyl-1D-myo-inositol 3-phosphate (1-16:0, 2-16:1)  (cytoplasm)
   Genes: INP52 [C4R0M3_KOMPG] or INP53 [YOR109W]

103. PI 3-P phosphatase (1-16:0, 2-16:1), cytoplasm (r_3120), EC 3.1.3.-, 3.1.3.36, 3.1.3.64
   H2O + 1-phosphatidyl-1D-myo-inositol 3-phosphate (1-16:0, 2-16:1) => phosphate + 1-phosphatidyl-1D-myo-inositol (1-16:0, 2-16:1)  (cytoplasm)
   Genes: YMR1 [C4R3P5_KOMPG] or INP52 [C4R0M3_KOMPG] or INP53 [YOR109W]

104. PI 3,5-P2 phosphatase (1-16:1, 2-16:1), cytoplasm (r_3185), EC 3.1.3.-, 3.1.3.36
   H2O + 1-phosphatidyl-1D-myo-inositol 3,5-bisphosphate (1-16:1, 2-16:1) => phosphate + 1-phosphatidyl-1D-myo-inositol 3-phosphate (1-16:1, 2-16:1)  (cytoplasm)
   Genes: INP52 [C4R0M3_KOMPG] or INP53 [YOR109W]

105. PI 3-P phosphatase (1-16:1, 2-16:1), cytoplasm (r_3121), EC 3.1.3.-, 3.1.3.36, 3.1.3.64
   H2O + 1-phosphatidyl-1D-myo-inositol 3-phosphate (1-16:1, 2-16:1) => phosphate + 1-phosphatidyl-1D-myo-inositol (1-16:1, 2-16:1)  (cytoplasm)
   Genes: YMR1 [C4R3P5_KOMPG] or INP52 [C4R0M3_KOMPG] or INP53 [YOR109W]

106. PI 3,5-P2 phosphatase (1-18:0, 2-16:1), cytoplasm (r_3186), EC 3.1.3.-, 3.1.3.36
   H2O + 1-phosphatidyl-1D-myo-inositol 3,5-bisphosphate (1-18:0, 2-16:1) => phosphate + 1-phosphatidyl-1D-myo-inositol 3-phosphate (1-18:0, 2-16:1)  (cytoplasm)
   Genes: INP52 [C4R0M3_KOMPG] or INP53 [YOR109W]

107. PI 3-P phosphatase (1-18:0, 2-16:1), cytoplasm (r_3122), EC 3.1.3.-, 3.1.3.36, 3.1.3.64
   H2O + 1-phosphatidyl-1D-myo-inositol 3-phosphate (1-18:0, 2-16:1) => phosphate + 1-phosphatidyl-1D-myo-inositol (1-18:0, 2-16:1)  (cytoplasm)
   Genes: YMR1 [C4R3P5_KOMPG] or INP52 [C4R0M3_KOMPG] or INP53 [YOR109W]

108. PI 3,5-P2 phosphatase (1-18:1, 2-16:1), cytoplasm (r_3187), EC 3.1.3.-, 3.1.3.36
   H2O + 1-phosphatidyl-1D-myo-inositol 3,5-bisphosphate (1-18:1, 2-16:1) => phosphate + 1-phosphatidyl-1D-myo-inositol 3-phosphate (1-18:1, 2-16:1)  (cytoplasm)
   Genes: INP52 [C4R0M3_KOMPG] or INP53 [YOR109W]

109. PI 3-P phosphatase (1-18:1, 2-16:1), cytoplasm (r_3123), EC 3.1.3.-, 3.1.3.36, 3.1.3.64
   H2O + 1-phosphatidyl-1D-myo-inositol 3-phosphate (1-18:1, 2-16:1) => phosphate + 1-phosphatidyl-1D-myo-inositol (1-18:1, 2-16:1)  (cytoplasm)
   Genes: YMR1 [C4R3P5_KOMPG] or INP52 [C4R0M3_KOMPG] or INP53 [YOR109W]

110. PI 3,5-P2 phosphatase (1-16:0, 2-18:1), cytoplasm (r_3188), EC 3.1.3.-, 3.1.3.36
   H2O + 1-phosphatidyl-1D-myo-inositol 3,5-bisphosphate (1-16:0, 2-18:1) => phosphate + 1-phosphatidyl-1D-myo-inositol 3-phosphate (1-16:0, 2-18:1)  (cytoplasm)
   Genes: INP52 [C4R0M3_KOMPG] or INP53 [YOR109W]

111. PI 3-P phosphatase (1-16:0, 2-18:1), cytoplasm (r_3124), EC 3.1.3.-, 3.1.3.36, 3.1.3.64
   H2O + 1-phosphatidyl-1D-myo-inositol 3-phosphate (1-16:0, 2-18:1) => phosphate + 1-phosphatidyl-1D-myo-inositol (1-16:0, 2-18:1)  (cytoplasm)
   Genes: YMR1 [C4R3P5_KOMPG] or INP52 [C4R0M3_KOMPG] or INP53 [YOR109W]

112. PI 3,5-P2 phosphatase (1-16:1, 2-18:1), cytoplasm (r_3189), EC 3.1.3.-, 3.1.3.36
   H2O + 1-phosphatidyl-1D-myo-inositol 3,5-bisphosphate (1-16:1, 2-18:1) => phosphate + 1-phosphatidyl-1D-myo-inositol 3-phosphate (1-16:1, 2-18:1)  (cytoplasm)
   Genes: INP52 [C4R0M3_KOMPG] or INP53 [YOR109W]

113. PI 3-P phosphatase (1-16:1, 2-18:1), cytoplasm (r_3125), EC 3.1.3.-, 3.1.3.36, 3.1.3.64
   H2O + 1-phosphatidyl-1D-myo-inositol 3-phosphate (1-16:1, 2-18:1) => phosphate + 1-phosphatidyl-1D-myo-inositol (1-16:1, 2-18:1)  (cytoplasm)
   Genes: YMR1 [C4R3P5_KOMPG] or INP52 [C4R0M3_KOMPG] or INP53 [YOR109W]

114. PI 3,5-P2 phosphatase (1-18:0, 2-18:1), cytoplasm (r_3190), EC 3.1.3.-, 3.1.3.36
   H2O + 1-phosphatidyl-1D-myo-inositol 3,5-bisphosphate (1-18:0, 2-18:1) => phosphate + 1-phosphatidyl-1D-myo-inositol 3-phosphate (1-18:0, 2-18:1)  (cytoplasm)
   Genes: INP52 [C4R0M3_KOMPG] or INP53 [YOR109W]

115. PI 3-P phosphatase (1-18:0, 2-18:1), cytoplasm (r_3126), EC 3.1.3.-, 3.1.3.36, 3.1.3.64
   H2O + 1-phosphatidyl-1D-myo-inositol 3-phosphate (1-18:0, 2-18:1) => phosphate + 1-phosphatidyl-1D-myo-inositol (1-18:0, 2-18:1)  (cytoplasm)
   Genes: YMR1 [C4R3P5_KOMPG] or INP52 [C4R0M3_KOMPG] or INP53 [YOR109W]

116. PI 3,5-P2 phosphatase (1-18:1, 2-18:1), cytoplasm (r_3191), EC 3.1.3.-, 3.1.3.36
   H2O + 1-phosphatidyl-1D-myo-inositol 3,5-bisphosphate (1-18:1, 2-18:1) => phosphate + 1-phosphatidyl-1D-myo-inositol 3-phosphate (1-18:1, 2-18:1)  (cytoplasm)
   Genes: INP52 [C4R0M3_KOMPG] or INP53 [YOR109W]

117. PI 3-P phosphatase (1-18:1, 2-18:1), cytoplasm (r_3127), EC 3.1.3.-, 3.1.3.36, 3.1.3.64
   H2O + 1-phosphatidyl-1D-myo-inositol 3-phosphate (1-18:1, 2-18:1) => phosphate + 1-phosphatidyl-1D-myo-inositol (1-18:1, 2-18:1)  (cytoplasm)
   Genes: YMR1 [C4R3P5_KOMPG] or INP52 [C4R0M3_KOMPG] or INP53 [YOR109W]

118. PI 4,5-P2 phosphatase (1-16:0, 2-16:1), cytoplasm (r_3200), EC 3.1.3.-, 3.1.3.36
   H2O + 1-phosphatidyl-1D-myo-inositol 4,5-bisphosphate (1-16:0, 2-16:1) => phosphate + 1-phosphatidyl-1D-myo-inositol 4-phosphate (1-16:0, 2-16:1)  (cytoplasm)
   Genes: INP51 [YIL002C] or INP52 [C4R0M3_KOMPG] or INP53 [YOR109W]

119. PI 4-P phosphatase (1-16:0, 2-16:1), cytoplasm (r_3152), EC 3.1.3.-, 3.1.3.36
   H2O + 1-phosphatidyl-1D-myo-inositol 4-phosphate (1-16:0, 2-16:1) => phosphate + 1-phosphatidyl-1D-myo-inositol (1-16:0, 2-16:1)  (cytoplasm)
   Genes: INP52 [C4R0M3_KOMPG] or INP53 [YOR109W]

120. PI 4,5-P2 phosphatase (1-16:1, 2-16:1), cytoplasm (r_3201), EC 3.1.3.-, 3.1.3.36
   H2O + 1-phosphatidyl-1D-myo-inositol 4,5-bisphosphate (1-16:1, 2-16:1) => phosphate + 1-phosphatidyl-1D-myo-inositol 4-phosphate (1-16:1, 2-16:1)  (cytoplasm)
   Genes: INP51 [YIL002C] or INP52 [C4R0M3_KOMPG] or INP53 [YOR109W]

121. PI 4-P phosphatase (1-16:1, 2-16:1), cytoplasm (r_3153), EC 3.1.3.-, 3.1.3.36
   H2O + 1-phosphatidyl-1D-myo-inositol 4-phosphate (1-16:1, 2-16:1) => phosphate + 1-phosphatidyl-1D-myo-inositol (1-16:1, 2-16:1)  (cytoplasm)
   Genes: INP52 [C4R0M3_KOMPG] or INP53 [YOR109W]

122. PI 4,5-P2 phosphatase (1-18:0, 2-16:1), cytoplasm (r_3202), EC 3.1.3.-, 3.1.3.36
   H2O + 1-phosphatidyl-1D-myo-inositol 4,5-bisphosphate (1-18:0, 2-16:1) => phosphate + 1-phosphatidyl-1D-myo-inositol 4-phosphate (1-18:0, 2-16:1)  (cytoplasm)
   Genes: INP51 [YIL002C] or INP52 [C4R0M3_KOMPG] or INP53 [YOR109W]

123. PI 4-P phosphatase (1-18:0, 2-16:1), cytoplasm (r_3154), EC 3.1.3.-, 3.1.3.36
   H2O + 1-phosphatidyl-1D-myo-inositol 4-phosphate (1-18:0, 2-16:1) => phosphate + 1-phosphatidyl-1D-myo-inositol (1-18:0, 2-16:1)  (cytoplasm)
   Genes: INP52 [C4R0M3_KOMPG] or INP53 [YOR109W]

124. PI 4,5-P2 phosphatase (1-18:1, 2-16:1), cytoplasm (r_3203), EC 3.1.3.-, 3.1.3.36
   H2O + 1-phosphatidyl-1D-myo-inositol 4,5-bisphosphate (1-18:1, 2-16:1) => phosphate + 1-phosphatidyl-1D-myo-inositol 4-phosphate (1-18:1, 2-16:1)  (cytoplasm)
   Genes: INP51 [YIL002C] or INP52 [C4R0M3_KOMPG] or INP53 [YOR109W]

125. PI 4-P phosphatase (1-18:1, 2-16:1), cytoplasm (r_3155), EC 3.1.3.-, 3.1.3.36
   H2O + 1-phosphatidyl-1D-myo-inositol 4-phosphate (1-18:1, 2-16:1) => phosphate + 1-phosphatidyl-1D-myo-inositol (1-18:1, 2-16:1)  (cytoplasm)
   Genes: INP52 [C4R0M3_KOMPG] or INP53 [YOR109W]

126. PI 4,5-P2 phosphatase (1-16:0, 2-18:1), cytoplasm (r_3204), EC 3.1.3.-, 3.1.3.36
   H2O + 1-phosphatidyl-1D-myo-inositol 4,5-bisphosphate (1-16:0, 2-18:1) => phosphate + 1-phosphatidyl-1D-myo-inositol 4-phosphate (1-16:0, 2-18:1)  (cytoplasm)
   Genes: INP51 [YIL002C] or INP52 [C4R0M3_KOMPG] or INP53 [YOR109W]

127. PI 4-P phosphatase (1-16:0, 2-18:1), cytoplasm (r_3156), EC 3.1.3.-, 3.1.3.36
   H2O + 1-phosphatidyl-1D-myo-inositol 4-phosphate (1-16:0, 2-18:1) => phosphate + 1-phosphatidyl-1D-myo-inositol (1-16:0, 2-18:1)  (cytoplasm)
   Genes: INP52 [C4R0M3_KOMPG] or INP53 [YOR109W]

128. PI 4,5-P2 phosphatase (1-16:1, 2-18:1), cytoplasm (r_3205), EC 3.1.3.-, 3.1.3.36
   H2O + 1-phosphatidyl-1D-myo-inositol 4,5-bisphosphate (1-16:1, 2-18:1) => phosphate + 1-phosphatidyl-1D-myo-inositol 4-phosphate (1-16:1, 2-18:1)  (cytoplasm)
   Genes: INP51 [YIL002C] or INP52 [C4R0M3_KOMPG] or INP53 [YOR109W]

129. PI 4-P phosphatase (1-16:1, 2-18:1), cytoplasm (r_3157), EC 3.1.3.-, 3.1.3.36
   H2O + 1-phosphatidyl-1D-myo-inositol 4-phosphate (1-16:1, 2-18:1) => phosphate + 1-phosphatidyl-1D-myo-inositol (1-16:1, 2-18:1)  (cytoplasm)
   Genes: INP52 [C4R0M3_KOMPG] or INP53 [YOR109W]

130. PI 4,5-P2 phosphatase (1-18:0, 2-18:1), cytoplasm (r_3206), EC 3.1.3.-, 3.1.3.36
   H2O + 1-phosphatidyl-1D-myo-inositol 4,5-bisphosphate (1-18:0, 2-18:1) => phosphate + 1-phosphatidyl-1D-myo-inositol 4-phosphate (1-18:0, 2-18:1)  (cytoplasm)
   Genes: INP51 [YIL002C] or INP52 [C4R0M3_KOMPG] or INP53 [YOR109W]

131. PI 4-P phosphatase (1-18:0, 2-18:1), cytoplasm (r_3158), EC 3.1.3.-, 3.1.3.36
   H2O + 1-phosphatidyl-1D-myo-inositol 4-phosphate (1-18:0, 2-18:1) => phosphate + 1-phosphatidyl-1D-myo-inositol (1-18:0, 2-18:1)  (cytoplasm)
   Genes: INP52 [C4R0M3_KOMPG] or INP53 [YOR109W]

132. PI 4,5-P2 phosphatase (1-18:1, 2-18:1), cytoplasm (r_3207), EC 3.1.3.-, 3.1.3.36
   H2O + 1-phosphatidyl-1D-myo-inositol 4,5-bisphosphate (1-18:1, 2-18:1) => phosphate + 1-phosphatidyl-1D-myo-inositol 4-phosphate (1-18:1, 2-18:1)  (cytoplasm)
   Genes: INP51 [YIL002C] or INP52 [C4R0M3_KOMPG] or INP53 [YOR109W]

133. PI 4-P phosphatase (1-18:1, 2-18:1), cytoplasm (r_3159), EC 3.1.3.-, 3.1.3.36
   H2O + 1-phosphatidyl-1D-myo-inositol 4-phosphate (1-18:1, 2-18:1) => phosphate + 1-phosphatidyl-1D-myo-inositol (1-18:1, 2-18:1)  (cytoplasm)
   Genes: INP52 [C4R0M3_KOMPG] or INP53 [YOR109W]

134. PI 4,5-P2 phosphatase (1-16:0, 2-16:1), ER membrane (r_3208), EC 3.1.3.36
   H2O + 1-phosphatidyl-1D-myo-inositol 4,5-bisphosphate (1-16:0, 2-16:1) => phosphate + 1-phosphatidyl-1D-myo-inositol 4-phosphate (1-16:0, 2-16:1)  (endoplasmic reticulum membrane)
   Genes: INP54 [C4QVM4_KOMPG]

135. PI 4-P phosphatase (1-16:0, 2-16:1), ER membrane (r_3160), EC 3.1.3.-
   H2O + 1-phosphatidyl-1D-myo-inositol 4-phosphate (1-16:0, 2-16:1) => phosphate + 1-phosphatidyl-1D-myo-inositol (1-16:0, 2-16:1)  (endoplasmic reticulum membrane)
   Genes: SAC1 [C4QZ02_KOMPG]

136. PI 4,5-P2 phosphatase (1-16:1, 2-16:1), ER membrane (r_3209), EC 3.1.3.36
   H2O + 1-phosphatidyl-1D-myo-inositol 4,5-bisphosphate (1-16:1, 2-16:1) => phosphate + 1-phosphatidyl-1D-myo-inositol 4-phosphate (1-16:1, 2-16:1)  (endoplasmic reticulum membrane)
   Genes: INP54 [C4QVM4_KOMPG]

137. PI 4-P phosphatase (1-16:1, 2-16:1), ER membrane (r_3161), EC 3.1.3.-
   H2O + 1-phosphatidyl-1D-myo-inositol 4-phosphate (1-16:1, 2-16:1) => phosphate + 1-phosphatidyl-1D-myo-inositol (1-16:1, 2-16:1)  (endoplasmic reticulum membrane)
   Genes: SAC1 [C4QZ02_KOMPG]

138. PI 4,5-P2 phosphatase (1-18:0, 2-16:1), ER membrane (r_3210), EC 3.1.3.36
   H2O + 1-phosphatidyl-1D-myo-inositol 4,5-bisphosphate (1-18:0, 2-16:1) => phosphate + 1-phosphatidyl-1D-myo-inositol 4-phosphate (1-18:0, 2-16:1)  (endoplasmic reticulum membrane)
   Genes: INP54 [C4QVM4_KOMPG]

139. PI 4-P phosphatase (1-18:0, 2-16:1), ER membrane (r_3162), EC 3.1.3.-
   H2O + 1-phosphatidyl-1D-myo-inositol 4-phosphate (1-18:0, 2-16:1) => phosphate + 1-phosphatidyl-1D-myo-inositol (1-18:0, 2-16:1)  (endoplasmic reticulum membrane)
   Genes: SAC1 [C4QZ02_KOMPG]

140. PI 4,5-P2 phosphatase (1-18:1, 2-16:1), ER membrane (r_3211), EC 3.1.3.36
   H2O + 1-phosphatidyl-1D-myo-inositol 4,5-bisphosphate (1-18:1, 2-16:1) => phosphate + 1-phosphatidyl-1D-myo-inositol 4-phosphate (1-18:1, 2-16:1)  (endoplasmic reticulum membrane)
   Genes: INP54 [C4QVM4_KOMPG]

141. PI 4-P phosphatase (1-18:1, 2-16:1), ER membrane (r_3163), EC 3.1.3.-
   H2O + 1-phosphatidyl-1D-myo-inositol 4-phosphate (1-18:1, 2-16:1) => phosphate + 1-phosphatidyl-1D-myo-inositol (1-18:1, 2-16:1)  (endoplasmic reticulum membrane)
   Genes: SAC1 [C4QZ02_KOMPG]

142. PI 4,5-P2 phosphatase (1-16:0, 2-18:1), ER membrane (r_3212), EC 3.1.3.36
   H2O + 1-phosphatidyl-1D-myo-inositol 4,5-bisphosphate (1-16:0, 2-18:1) => phosphate + 1-phosphatidyl-1D-myo-inositol 4-phosphate (1-16:0, 2-18:1)  (endoplasmic reticulum membrane)
   Genes: INP54 [C4QVM4_KOMPG]

143. PI 4-P phosphatase (1-16:0, 2-18:1), ER membrane (r_3164), EC 3.1.3.-
   H2O + 1-phosphatidyl-1D-myo-inositol 4-phosphate (1-16:0, 2-18:1) => phosphate + 1-phosphatidyl-1D-myo-inositol (1-16:0, 2-18:1)  (endoplasmic reticulum membrane)
   Genes: SAC1 [C4QZ02_KOMPG]

144. PI 4,5-P2 phosphatase (1-16:1, 2-18:1), ER membrane (r_3213), EC 3.1.3.36
   H2O + 1-phosphatidyl-1D-myo-inositol 4,5-bisphosphate (1-16:1, 2-18:1) => phosphate + 1-phosphatidyl-1D-myo-inositol 4-phosphate (1-16:1, 2-18:1)  (endoplasmic reticulum membrane)
   Genes: INP54 [C4QVM4_KOMPG]

145. PI 4-P phosphatase (1-16:1, 2-18:1), ER membrane (r_3165), EC 3.1.3.-
   H2O + 1-phosphatidyl-1D-myo-inositol 4-phosphate (1-16:1, 2-18:1) => phosphate + 1-phosphatidyl-1D-myo-inositol (1-16:1, 2-18:1)  (endoplasmic reticulum membrane)
   Genes: SAC1 [C4QZ02_KOMPG]

146. PI 4,5-P2 phosphatase (1-18:0, 2-18:1), ER membrane (r_3214), EC 3.1.3.36
   H2O + 1-phosphatidyl-1D-myo-inositol 4,5-bisphosphate (1-18:0, 2-18:1) => phosphate + 1-phosphatidyl-1D-myo-inositol 4-phosphate (1-18:0, 2-18:1)  (endoplasmic reticulum membrane)
   Genes: INP54 [C4QVM4_KOMPG]

147. PI 4-P phosphatase (1-18:0, 2-18:1), ER membrane (r_3166), EC 3.1.3.-
   H2O + 1-phosphatidyl-1D-myo-inositol 4-phosphate (1-18:0, 2-18:1) => phosphate + 1-phosphatidyl-1D-myo-inositol (1-18:0, 2-18:1)  (endoplasmic reticulum membrane)
   Genes: SAC1 [C4QZ02_KOMPG]

148. PI 4,5-P2 phosphatase (1-18:1, 2-18:1), ER membrane (r_3215), EC 3.1.3.36
   H2O + 1-phosphatidyl-1D-myo-inositol 4,5-bisphosphate (1-18:1, 2-18:1) => phosphate + 1-phosphatidyl-1D-myo-inositol 4-phosphate (1-18:1, 2-18:1)  (endoplasmic reticulum membrane)
   Genes: INP54 [C4QVM4_KOMPG]

149. PI 4-P phosphatase (1-18:1, 2-18:1), ER membrane (r_3167), EC 3.1.3.-
   H2O + 1-phosphatidyl-1D-myo-inositol 4-phosphate (1-18:1, 2-18:1) => phosphate + 1-phosphatidyl-1D-myo-inositol (1-18:1, 2-18:1)  (endoplasmic reticulum membrane)
   Genes: SAC1 [C4QZ02_KOMPG]

150. myo-inositol-1-phosphate synthase (No1) (r_0758No1)
   D-glucose 6-phosphate + 1.462e-08 prot_C4R2U1 => 1D-myo-inositol 1-phosphate  (cytoplasm)
   Genes: INO1 [C4R2U1_KOMPG]

151. myo-inositol 1-phosphatase (No1) (r_0757No1)
   1D-myo-inositol 1-phosphate + H2O + 1.0365e-06 prot_C4R8R7 => myo-inositol + phosphate  (cytoplasm)
   Genes: INM1 [C4R8R7_KOMPG]

152. phosphatidylinositol 3-kinase (1-16:0, 2-16:1), vacuolar membrane (No1) (r_2852No1)
   1-phosphatidyl-1D-myo-inositol (1-16:0, 2-16:1) [vacuolar membrane] + ATP [vacuolar membrane] + 0.00035088 prot_C4R3D3 [cytoplasm] + 0.00035088 prot_C4R810 [cytoplasm] => H+ [vacuolar membrane] + ADP [vacuolar membrane] + 1-phosphatidyl-1D-myo-inositol 3-phosphate (1-16:0, 2-16:1) [vacuolar membrane]
   Genes: VPS15 [C4R3D3_KOMPG] and VPS34 [C4R810_KOMPG]

153. PI 3-P 5-kinase (1-16:0, 2-16:1), vacuolar membrane (r_2876), EC 2.7.1.150
   ATP + 1-phosphatidyl-1D-myo-inositol 3-phosphate (1-16:0, 2-16:1) => H+ + ADP + 1-phosphatidyl-1D-myo-inositol 3,5-bisphosphate (1-16:0, 2-16:1)  (vacuolar membrane)
   Genes: FAB1 [C4R5Z3_KOMPG]

154. phosphatidylinositol 3-kinase (1-16:1, 2-16:1), vacuolar membrane (No1) (r_2853No1)
   ATP [vacuolar membrane] + 1-phosphatidyl-1D-myo-inositol (1-16:1, 2-16:1) [vacuolar membrane] + 0.00035088 prot_C4R3D3 [cytoplasm] + 0.00035088 prot_C4R810 [cytoplasm] => H+ [vacuolar membrane] + ADP [vacuolar membrane] + 1-phosphatidyl-1D-myo-inositol 3-phosphate (1-16:1, 2-16:1) [vacuolar membrane]
   Genes: VPS15 [C4R3D3_KOMPG] and VPS34 [C4R810_KOMPG]

155. PI 3-P 5-kinase (1-16:1, 2-16:1), vacuolar membrane (r_2877), EC 2.7.1.150
   ATP + 1-phosphatidyl-1D-myo-inositol 3-phosphate (1-16:1, 2-16:1) => H+ + ADP + 1-phosphatidyl-1D-myo-inositol 3,5-bisphosphate (1-16:1, 2-16:1)  (vacuolar membrane)
   Genes: FAB1 [C4R5Z3_KOMPG]

156. phosphatidylinositol 3-kinase (1-18:0, 2-16:1), vacuolar membrane (No1) (r_2854No1)
   ATP [vacuolar membrane] + 1-phosphatidyl-1D-myo-inositol (1-18:0, 2-16:1) [vacuolar membrane] + 0.00035088 prot_C4R3D3 [cytoplasm] + 0.00035088 prot_C4R810 [cytoplasm] => H+ [vacuolar membrane] + ADP [vacuolar membrane] + 1-phosphatidyl-1D-myo-inositol 3-phosphate (1-18:0, 2-16:1) [vacuolar membrane]
   Genes: VPS15 [C4R3D3_KOMPG] and VPS34 [C4R810_KOMPG]

157. PI 3-P 5-kinase (1-18:0, 2-16:1), vacuolar membrane (r_2878), EC 2.7.1.150
   ATP + 1-phosphatidyl-1D-myo-inositol 3-phosphate (1-18:0, 2-16:1) => H+ + ADP + 1-phosphatidyl-1D-myo-inositol 3,5-bisphosphate (1-18:0, 2-16:1)  (vacuolar membrane)
   Genes: FAB1 [C4R5Z3_KOMPG]

158. phosphatidylinositol 3-kinase (1-18:1, 2-16:1), vacuolar membrane (No1) (r_2855No1)
   ATP [vacuolar membrane] + 1-phosphatidyl-1D-myo-inositol (1-18:1, 2-16:1) [vacuolar membrane] + 0.00035088 prot_C4R3D3 [cytoplasm] + 0.00035088 prot_C4R810 [cytoplasm] => H+ [vacuolar membrane] + ADP [vacuolar membrane] + 1-phosphatidyl-1D-myo-inositol 3-phosphate (1-18:1, 2-16:1) [vacuolar membrane]
   Genes: VPS15 [C4R3D3_KOMPG] and VPS34 [C4R810_KOMPG]

159. PI 3-P 5-kinase (1-18:1, 2-16:1), vacuolar membrane (r_2879), EC 2.7.1.150
   ATP + 1-phosphatidyl-1D-myo-inositol 3-phosphate (1-18:1, 2-16:1) => H+ + ADP + 1-phosphatidyl-1D-myo-inositol 3,5-bisphosphate (1-18:1, 2-16:1)  (vacuolar membrane)
   Genes: FAB1 [C4R5Z3_KOMPG]

160. phosphatidylinositol 3-kinase (1-16:0, 2-18:1), vacuolar membrane (No1) (r_2856No1)
   ATP [vacuolar membrane] + 1-phosphatidyl-1D-myo-inositol (1-16:0, 2-18:1) [vacuolar membrane] + 0.00035088 prot_C4R3D3 [cytoplasm] + 0.00035088 prot_C4R810 [cytoplasm] => H+ [vacuolar membrane] + ADP [vacuolar membrane] + 1-phosphatidyl-1D-myo-inositol 3-phosphate (1-16:0, 2-18:1) [vacuolar membrane]
   Genes: VPS15 [C4R3D3_KOMPG] and VPS34 [C4R810_KOMPG]

161. PI 3-P 5-kinase (1-16:0, 2-18:1), vacuolar membrane (r_2880), EC 2.7.1.150
   ATP + 1-phosphatidyl-1D-myo-inositol 3-phosphate (1-16:0, 2-18:1) => H+ + ADP + 1-phosphatidyl-1D-myo-inositol 3,5-bisphosphate (1-16:0, 2-18:1)  (vacuolar membrane)
   Genes: FAB1 [C4R5Z3_KOMPG]

162. phosphatidylinositol 3-kinase (1-16:1, 2-18:1), vacuolar membrane (No1) (r_2857No1)
   ATP [vacuolar membrane] + 1-phosphatidyl-1D-myo-inositol (1-16:1, 2-18:1) [vacuolar membrane] + 0.00035088 prot_C4R3D3 [cytoplasm] + 0.00035088 prot_C4R810 [cytoplasm] => H+ [vacuolar membrane] + ADP [vacuolar membrane] + 1-phosphatidyl-1D-myo-inositol 3-phosphate (1-16:1, 2-18:1) [vacuolar membrane]
   Genes: VPS15 [C4R3D3_KOMPG] and VPS34 [C4R810_KOMPG]

163. PI 3-P 5-kinase (1-16:1, 2-18:1), vacuolar membrane (r_2881), EC 2.7.1.150
   ATP + 1-phosphatidyl-1D-myo-inositol 3-phosphate (1-16:1, 2-18:1) => H+ + ADP + 1-phosphatidyl-1D-myo-inositol 3,5-bisphosphate (1-16:1, 2-18:1)  (vacuolar membrane)
   Genes: FAB1 [C4R5Z3_KOMPG]

164. phosphatidylinositol 3-kinase (1-18:0, 2-18:1), vacuolar membrane (No1) (r_2858No1)
   ATP [vacuolar membrane] + 1-phosphatidyl-1D-myo-inositol (1-18:0, 2-18:1) [vacuolar membrane] + 0.00035088 prot_C4R3D3 [cytoplasm] + 0.00035088 prot_C4R810 [cytoplasm] => H+ [vacuolar membrane] + ADP [vacuolar membrane] + 1-phosphatidyl-1D-myo-inositol 3-phosphate (1-18:0, 2-18:1) [vacuolar membrane]
   Genes: VPS15 [C4R3D3_KOMPG] and VPS34 [C4R810_KOMPG]

165. PI 3-P 5-kinase (1-18:0, 2-18:1), vacuolar membrane (r_2882), EC 2.7.1.150
   ATP + 1-phosphatidyl-1D-myo-inositol 3-phosphate (1-18:0, 2-18:1) => H+ + ADP + 1-phosphatidyl-1D-myo-inositol 3,5-bisphosphate (1-18:0, 2-18:1)  (vacuolar membrane)
   Genes: FAB1 [C4R5Z3_KOMPG]

166. phosphatidylinositol 3-kinase (1-18:1, 2-18:1), vacuolar membrane (No1) (r_2859No1)
   ATP [vacuolar membrane] + 1-phosphatidyl-1D-myo-inositol (1-18:1, 2-18:1) [vacuolar membrane] + 0.00035088 prot_C4R3D3 [cytoplasm] + 0.00035088 prot_C4R810 [cytoplasm] => H+ [vacuolar membrane] + ADP [vacuolar membrane] + 1-phosphatidyl-1D-myo-inositol 3-phosphate (1-18:1, 2-18:1) [vacuolar membrane]
   Genes: VPS15 [C4R3D3_KOMPG] and VPS34 [C4R810_KOMPG]

167. PI 3-P 5-kinase (1-18:1, 2-18:1), vacuolar membrane (r_2883), EC 2.7.1.150
   ATP + 1-phosphatidyl-1D-myo-inositol 3-phosphate (1-18:1, 2-18:1) => H+ + ADP + 1-phosphatidyl-1D-myo-inositol 3,5-bisphosphate (1-18:1, 2-18:1)  (vacuolar membrane)
   Genes: FAB1 [C4R5Z3_KOMPG]

168. PI 4,5-P2 phospholipase C (1-16:0, 2-16:1), cytoplasm (No1) (r_3082No1)
   H2O + 1-phosphatidyl-1D-myo-inositol 4,5-bisphosphate (1-16:0, 2-16:1) + 3.2023e-07 prot_C4R8N7 => H+ + diglyceride (1-16:0, 2-16:1) + 1D-myo-inositol 1,4,5-trisphosphate  (cytoplasm)
   Genes: PLC1 [C4R8N7_KOMPG]

169. PI 4,5-P2 phospholipase C (1-16:1, 2-16:1), cytoplasm (No1) (r_3083No1)
   H2O + 1-phosphatidyl-1D-myo-inositol 4,5-bisphosphate (1-16:1, 2-16:1) + 3.2023e-07 prot_C4R8N7 => H+ + 1D-myo-inositol 1,4,5-trisphosphate + diglyceride (1-16:1, 2-16:1)  (cytoplasm)
   Genes: PLC1 [C4R8N7_KOMPG]

170. PI 4,5-P2 phospholipase C (1-18:0, 2-16:1), cytoplasm (No1) (r_3084No1)
   H2O + 1-phosphatidyl-1D-myo-inositol 4,5-bisphosphate (1-18:0, 2-16:1) + 3.2023e-07 prot_C4R8N7 => H+ + 1D-myo-inositol 1,4,5-trisphosphate + diglyceride (1-18:0, 2-16:1)  (cytoplasm)
   Genes: PLC1 [C4R8N7_KOMPG]

171. PI 4,5-P2 phospholipase C (1-18:1, 2-16:1), cytoplasm (No1) (r_3085No1)
   H2O + 1-phosphatidyl-1D-myo-inositol 4,5-bisphosphate (1-18:1, 2-16:1) + 3.2023e-07 prot_C4R8N7 => H+ + 1D-myo-inositol 1,4,5-trisphosphate + diglyceride (1-18:1, 2-16:1)  (cytoplasm)
   Genes: PLC1 [C4R8N7_KOMPG]

172. PI 4,5-P2 phospholipase C (1-16:0, 2-18:1), cytoplasm (No1) (r_3086No1)
   H2O + 1-phosphatidyl-1D-myo-inositol 4,5-bisphosphate (1-16:0, 2-18:1) + 3.2023e-07 prot_C4R8N7 => H+ + 1D-myo-inositol 1,4,5-trisphosphate + diglyceride (1-16:0, 2-18:1)  (cytoplasm)
   Genes: PLC1 [C4R8N7_KOMPG]

173. PI 4,5-P2 phospholipase C (1-16:1, 2-18:1), cytoplasm (No1) (r_3087No1)
   H2O + 1-phosphatidyl-1D-myo-inositol 4,5-bisphosphate (1-16:1, 2-18:1) + 3.2023e-07 prot_C4R8N7 => H+ + 1D-myo-inositol 1,4,5-trisphosphate + diglyceride (1-16:1, 2-18:1)  (cytoplasm)
   Genes: PLC1 [C4R8N7_KOMPG]

174. PI 4,5-P2 phospholipase C (1-18:0, 2-18:1), cytoplasm (No1) (r_3088No1)
   H2O + 1-phosphatidyl-1D-myo-inositol 4,5-bisphosphate (1-18:0, 2-18:1) + 3.2023e-07 prot_C4R8N7 => H+ + 1D-myo-inositol 1,4,5-trisphosphate + diglyceride (1-18:0, 2-18:1)  (cytoplasm)
   Genes: PLC1 [C4R8N7_KOMPG]

175. PI 4,5-P2 phospholipase C (1-18:1, 2-18:1), cytoplasm (No1) (r_3089No1)
   H2O + 1-phosphatidyl-1D-myo-inositol 4,5-bisphosphate (1-18:1, 2-18:1) + 3.2023e-07 prot_C4R8N7 => H+ + 1D-myo-inositol 1,4,5-trisphosphate + diglyceride (1-18:1, 2-18:1)  (cytoplasm)
   Genes: PLC1 [C4R8N7_KOMPG]

176. triose-phosphate isomerase (No1) (r_1054No1)
   dihydroxyacetone phosphate + 3.4722e-07 prot_C4R626 => glyceraldehyde 3-phosphate  (cytoplasm)
   Genes: TPI1 [C4R626_KOMPG]

177. triose-phosphate isomerase (reversible) (No1) (r_1054_REVNo1)
   glyceraldehyde 3-phosphate + 1.7944e-10 prot_C4R626 => dihydroxyacetone phosphate  (cytoplasm)
   Genes: TPI1 [C4R626_KOMPG]